One subsystem of AGORA2 Clostridium fimetarium DSM 9179, a genome-scale metabolic model of Clostridium fimetarium DSM 9179, version 2.01: 55 reactions and 42 genes.

reaction | equation | compartment | EC | gene rule | PMID
2,3-Cyclic UMP 3-nucleotidohydrolase | 2,3-cyclic UMP(1-) + H2O -> 3-UMP(2-) + H+ | cytosol | 3.1.4.16 | BMY18_RS08090 | -
2,3-Cyclic CMP 3-nucleotidohydrolase | 2,3-Cyclic CMP + H2O -> 3-cmp + H+ | cytosol | 3.1.4.16 | BMY18_RS08090 | -
2,3-Cyclic AMP 3-nucleotidohydrolase | 2,3-Cyclic AMP + H2O -> 3-AMP(2-) + H+ | cytosol | 3.1.4.16 | BMY18_RS08090 | -
2,3-Cyclic GMP 3-nucleotidohydrolase | 2,3-Cyclic GMP + H2O -> 3-GMP + H+ | cytosol | 3.1.4.16 | BMY18_RS08090 | -
Adenylate Kinase | AMP + ATP <-> 2 ADP | cytosol | 2.7.4.3 | BMY18_RS07160 | -
Adenylate Cyclase | ATP -> 3,5-cyclic AMP(1-) + Diphosphate | cytosol | 4.6.1.1 | BMY18_RS18270 or BMY18_RS18270 | -
ADPribose Diphosphatase | ADPribose + H2O -> AMP + 2 H+ + alpha-D-Ribose 5-phosphate | cytosol | 3.6.1.13 | BMY18_RS09735 or BMY18_RS12160 | -
Adenylosuccinate Synthase | L-aspartate + GTP + IMP -> N6-(1,2-Dicarboxyethyl)-AMP + GDP + 2 H+ + phosphate | cytosol | 6.3.4.4 | BMY18_RS13775 | -
3, 5-Bisphosphate Nucleotidase | H2O + adenosine 3,5-bismonophosphate(4-) -> AMP + phosphate | cytosol | 3.1.3.7, 3.1.3.97 | - | -
ATPcytidine 5-Phosphotransferase | ATP + Cytidine -> ADP + CMP + H+ | cytosol | 2.7.1.213, 2.7.1.48 | BMY18_RS10715 | -
cytidine kinase (GTP) | Cytidine + GTP -> CMP + GDP + H+ | cytosol | 2.7.1.213, 2.7.1.48 | BMY18_RS10715 | -
Cytidylate Kinase (CMP) | ATP + CMP <-> ADP + CDP | cytosol | 2.7.4.14, 2.7.4.25 | BMY18_RS11395 or BMY18_RS10055 or BMY18_RS19135 or BMY18_RS11680 or BMY18_RS03305 or BMY18_RS11105 | -
Nucleoside-Diphosphate Kinase (ATP:CDP) | ATP + CDP <-> ADP + CTP | cytosol | 2.7.4.6 | BMY18_RS01025 | -
ribonucleoside-triphosphate reductase (CTP) | CTP + Reduced thioredoxin -> dCTP + H2O + Oxidized thioredoxin | cytosol | 1.17.4.2 | BMY18_RS14235 or BMY18_RS01240 | -
Nucleoside-Diphosphate Kinase (ATP:dCDP) | ATP + dCDP <-> ADP + dCTP | cytosol | 2.7.4.6 | BMY18_RS01025 | -
Cytidylate Kinase (dCMP) | ATP + dCMP <-> ADP + dCDP | cytosol | 2.7.4.13, 2.7.4.14, 2.7.4.25 | BMY18_RS19135 or BMY18_RS10055 or BMY18_RS11395 or BMY18_RS11105 or BMY18_RS03305 or BMY18_RS11680 | -
Deoxyguanylate Kinase (dGMP:ATP) | ATP + dGMP <-> ADP + dGDP | cytosol | 2.7.4.12, 2.7.4.13, 2.7.4.8 | BMY18_RS09425 or BMY18_RS19780 | -
Nucleoside-Diphosphate Kinase (ATP:dGDP) | ATP + dGDP <-> ADP + dGTP | cytosol | 2.7.4.6 | BMY18_RS01025 | -
Nucleoside triphosphate tripolyhydrolase | dGTP + H2O -> Deoxyguanosine + triphosphate(5-) | cytosol | 3.1.5.1 | BMY18_RS10690 | -
adenylate kinase (Inorganic triphosphate) | AMP + triphosphate(5-) <-> ADP + Diphosphate | cytosol | 2.7.4.3 | BMY18_RS07160 | -
Deoxyuridine Phosphorylase | Deoxyuridine + phosphate <-> 2-Deoxy-D-ribose 1-phosphate + uracil | cytosol | 2.4.2.1, 2.4.2.2, 2.4.2.3, 2.4.2.4 | BMY18_RS14415 or BMY18_RS09760 | -
IMP Dehydrogenase | H2O + IMP + NAD+ -> H+ + NADH + Xanthosine 5-phosphate | cytosol | 1.1.1.205 | BMY18_RS16710 or BMY18_RS11295 or BMY18_RS05410 | -
GMP Synthase | ATP + L-glutamine + H2O + Xanthosine 5-phosphate -> AMP + L-glutamate + GMP + 2 H+ + Diphosphate | cytosol | 6.3.5.2 | BMY18_RS00800 | -
Guanylate Kinase (GMP:ATP) | ATP + GMP <-> ADP + GDP | cytosol | 2.7.4.8 | BMY18_RS09425 or BMY18_RS19780 | -
guanylate kinase (GMPdATP) | dATP + GMP <-> dADP + GDP | cytosol | 2.7.4.8 | BMY18_RS19780 or BMY18_RS09425 | -
Nucleoside-Diphosphate Kinase (ATP:dADP) | ATP + dADP <-> ADP + dATP | cytosol | 2.7.4.6 | BMY18_RS01025 | -
ATP:AMP Phosphotransferase Ec:2.7.4.11 | ATP + dAMP(2-) <-> ADP + dADP | cytosol | 2.7.4.11 | BMY18_RS07160 | -
5-Nucleotidase (GMP) | GMP + H2O -> Guanosine + phosphate | cytosol | 3.1.3.5 | BMY18_RS07335 or BMY18_RS07895 or BMY18_RS06710 | -
Guanosine ribohydrolase | Guanosine + H2O -> Guanine + D-ribose | cytosol | 3.2.2.1 | BMY18_RS04580 | -
5-Nucleotidase (XMP) | H2O + Xanthosine 5-phosphate -> phosphate + xanthosine | cytosol | 3.1.3.5 | BMY18_RS06710 or BMY18_RS07895 or BMY18_RS07335 | -
Purine-Nucleoside Phosphorylase (Xanthosine) | phosphate + xanthosine <-> alpha-D-Ribose 1-phosphate + Xanthine | cytosol | 2.4.2.-, 2.4.2.1 | BMY18_RS14415 | -
Purine-Nucleoside Phosphorylase (Adenosine) | Adenosine + phosphate <-> Adenine + alpha-D-Ribose 1-phosphate | cytosol | 2.4.2.1 | BMY18_RS14415 | -
adenine deaminase | Adenine + H2O + H+ -> Hypoxanthine + Ammonium | cytosol | 3.5.4.2 | BMY18_RS20155 or BMY18_RS04265 | -
hypoxanthine dehydrogenase | H2O + Hypoxanthine + NAD+ -> H+ + NADH + Xanthine | cytosol | 1.17.1.4 | (BMY18_RS15585 or BMY18_RS15565) or BMY18_RS15575 or (BMY18_RS15565 or BMY18_RS15580) | -
Xanthosine hydrolase | H2O + xanthosine -> D-ribose + Xanthine | cytosol | 3.2.2.8 | BMY18_RS04580 | -
Inosine hydrolase | H2O + Inosine -> Hypoxanthine + D-ribose | cytosol | 3.2.2.8 | BMY18_RS04580 | -
Nucleoside-Diphosphate Kinase (ATP:GDP) | ATP + GDP <-> ADP + GTP | cytosol | 2.7.4.6 | BMY18_RS01025 | -
Nucleoside-Diphosphate Kinase (ATP:UDP) | ATP + UDP <-> ADP + UTP | cytosol | 2.7.4.6 | BMY18_RS01025 | -
CTP Synthase (NH3) | ATP + Ammonium + UTP -> ADP + CTP + 2 H+ + phosphate | cytosol | 6.3.4.2 | BMY18_RS12255 or BMY18_RS01300 | -
UTPcytidine 5-phosphotransferase | Cytidine + UTP -> CMP + H+ + UDP | cytosol | 2.7.1.48 | BMY18_RS10715 | -
ribonucleoside-triphosphate reductase (UTP) | Reduced thioredoxin + UTP -> dUTP + H2O + Oxidized thioredoxin | cytosol | 1.17.4.2 | BMY18_RS14235 or BMY18_RS01240 | -
Nucleoside-Diphosphate Kinase (ATP:dUDP) | ATP + dUDP <-> ADP + dUTP | cytosol | 2.7.4.6 | BMY18_RS01025 | -
5-Nucleotidase (dAMP) | dAMP(2-) + H2O -> 2-deoxyadenosine + phosphate | cytosol | 3.1.3.5, 3.1.3.89 | BMY18_RS07895 or BMY18_RS06710 or BMY18_RS07335 | -
Deoxyadenosine Deaminase | 2-deoxyadenosine + H2O + H+ -> Deoxyinosine + Ammonium | cytosol | 3.5.4.4 | BMY18_RS20435 or BMY18_RS12190 | -
5-Nucleotidase (AMP) | AMP + H2O -> Adenosine + phosphate | cytosol | 3.1.3.5 | BMY18_RS06710 or BMY18_RS07895 or BMY18_RS07335 | -
5-Nucleotidase (dGMP) | dGMP + H2O -> Deoxyguanosine + phosphate | cytosol | 3.1.3.5, 3.1.3.89 | BMY18_RS07335 or BMY18_RS07895 or BMY18_RS06710 | -
ribonucleoside-triphosphate reductase (ATP) | ATP + Reduced thioredoxin -> dATP + H2O + Oxidized thioredoxin | cytosol | 1.17.4.2 | BMY18_RS14235 or BMY18_RS01240 | -
ribonucleoside-triphosphate reductase (GTP) | GTP + Reduced thioredoxin -> dGTP + H2O + Oxidized thioredoxin | cytosol | 1.17.4.2 | BMY18_RS14235 or BMY18_RS01240 | -
Sulfate Adenylyltransferase | ATP + H+ + sulfate -> 5-adenylyl sulfate(2-) + Diphosphate | cytosol | 2.7.7.4 | BMY18_RS09075 or BMY18_RS09080 | -
Thymidylate Synthase | dUMP + 5,10-Methylenetetrahydrofolate -> 7,8-Dihydrofolate + dTMP | cytosol | 2.1.1.45 | BMY18_RS13990 | -
DTMP Kinase | ATP + dTMP -> ADP + dTDP | cytosol | 2.7.4.12, 2.7.4.13, 2.7.4.9 | - | -
Nucleoside-Diphosphate Kinase (ATP:dTDP) | ATP + dTDP <-> ADP + dTTP | cytosol | 2.7.4.6 | BMY18_RS01025 | -
UMP Kinase | ATP + UMP <-> ADP + UDP | cytosol | 2.7.4.14, 2.7.4.22, 2.7.4.4 | - | -
ITPcytidine 5-phosphotransferase | Cytidine + ITP(3-) -> CMP + H+ + IDP(3-) | cytosol | 2.7.4.14 | BMY18_RS11680 or BMY18_RS11105 or BMY18_RS03305 or BMY18_RS10055 or BMY18_RS11395 or BMY18_RS19135 | -
Nucleoside-Diphosphate Kinase (ATP:IDP) | ATP + IDP(3-) <-> ADP + ITP(3-) | cytosol | 2.7.4.6 | BMY18_RS01025 | -

Genes: BMY18_RS08090, BMY18_RS20155, BMY18_RS04265, BMY18_RS07160, BMY18_RS18270, BMY18_RS09735, BMY18_RS12160, BMY18_RS13775, BMY18_RS12255, BMY18_RS01300, BMY18_RS10715, BMY18_RS11680, BMY18_RS11105, BMY18_RS03305, BMY18_RS10055, BMY18_RS11395, BMY18_RS19135, BMY18_RS20435, BMY18_RS12190, BMY18_RS09425, BMY18_RS19780, BMY18_RS14415, BMY18_RS09760, BMY18_RS00800, BMY18_RS04580, BMY18_RS15585, BMY18_RS15565, BMY18_RS15575, BMY18_RS15580, BMY18_RS16710, BMY18_RS11295, BMY18_RS05410, BMY18_RS01025, BMY18_RS06710, BMY18_RS07895, BMY18_RS07335, BMY18_RS10690, BMY18_RS14235, BMY18_RS01240, BMY18_RS09075, BMY18_RS09080, BMY18_RS13990

Subsystem: Nucleotide interconversion